A KEGG organism pathway
Organism: Acropora millepora (Eukaryotes > Animals > other Eumetazoa > Cnidarians)
The steps and any description are KEGG's general ones. This genome's genes are matched to them by orthology.

Interactions and regulation (reference wiring, genes placed by orthology):
  Key: -> activation, -| inhibition, => induced expression, =| repressed expression, --- binding, -+- dissociation, ..> indirect effect, -/- lost interaction, ... state change.
  114969569 [PORCN] -> 114960867 [WNT2] group (114960867 [WNT2], 114960869 [WNT2], 114975077 [WNT3], 114970273 [WNT3], 114967996 [WNT4], 114967998 [WNT4], 114968024 [WNT4], 114955716 [WNT4], 114967395 [WNT5], 114957169 [WNT6], 114960042 [WNT7], 114962961 [WNT7], 114969698 [WNT7], 114977206 [WNT8], 114970323 [WNT8], 114970324 [WNT8], 114970325 [WNT8], 114957171 [WNT10], 114957170 [WNT1])
  114960867 [WNT2] group -> 114959637 [FZD4] group (114959637 [FZD4], 114975288 [FZD5_8], 114975383 [FZD1_7], 114959626 [FZD9_10]); 114966469 [LRP5_6]/114971803 [LRP5_6]/114971804 [LRP5_6]
  114966469 [LRP5_6]/114971803 [LRP5_6]/114971804 [LRP5_6] --- 114959637 [FZD4] group
  114959637 [FZD4] group ..> 114961927 [DVL]
  114961927 [DVL] -| 114955121 [GSK3B]
  114961927 [DVL] --- 114965095 [CSNK2A]/114961122 [CSNK2B]
  114955121 [GSK3B] -| 114962839 [CTNNB1] (phosphorylation)
  114962839 [CTNNB1] -> 114964939 [TCF7L2]
  114964939 [TCF7L2] => 114966470 [MYC]/114953257 [MYC]; 114963836 [JUN]/114971755 [JUN]/114976904 [JUN]; 114962504 [CCND2]
  114966037 [NOTUM] group (114966037 [NOTUM], 114976276 [NOTUM], 114977362 [NOTUM], 114961998 [NOTUM], 114958345 [NOTUM]) -| 114960867 [WNT2] group
  114951277 [SFRP1]/114960468 [FRZB]/114948589 [FRZB] -| 114960867 [WNT2] group; 114959637 [FZD4] group
  114963274 [ZNRF3] -| 114959637 [FZD4] group
  114962654 [PKA] --- 114947507 [PSEN1]
  114962654 [PKA] -| 114955121 [GSK3B]
  114962654 [PKA] phosphorylates 114962839 [CTNNB1]
  114947507 [PSEN1] -> 114962839 [CTNNB1]
  114962604 [CSNK1A]/114965519 [CSNK1A]/114963330 [CSNK1A] --- 114966965 [AXIN1]; 114962839 [CTNNB1]
  114966965 [AXIN1] --- 114968495 [CSNK1E]; 114961927 [DVL]; 114955121 [GSK3B]; 114964480 [APC]; 114962839 [CTNNB1]
  114964480 [APC] --- 114962839 [CTNNB1]; 114961927 [DVL]
  114961241 [MAP3K7] phosphorylates 114957463 [NLK]
  114957463 [NLK] -| 114964939 [TCF7L2] (phosphorylation)
  114976584 [SIRT1] -| 114962839 [CTNNB1]
  114955695 [RUVBL1] --- 114964939 [TCF7L2]; 114962839 [CTNNB1]
  114958820 [SMAD4] -> 114964939 [TCF7L2]
  114950747 [EP300] --- 114964939 [TCF7L2]
  114962794 [WIF1] -| 114960867 [WNT2] group
  114965137 [APCDD1] -| 114960867 [WNT2] group; 114966469 [LRP5_6]/114971803 [LRP5_6]/114971804 [LRP5_6]
  114966511 [NKD] -> 114961927 [DVL]
  114966511 [NKD] -| 114961927 [DVL]
  114961927 [DVL] ..> 114966159 [RAC1]/114956664 [RAC1]
  114961927 [DVL] --- 114966227 [VANGL]; 114975117 [PRICKLE]/114975046 [PRICKLE]
  114975117 [PRICKLE]/114975046 [PRICKLE] --- 114966227 [VANGL]
  114966159 [RAC1]/114956664 [RAC1] -> 114970322 [JNK]
  114964480 [APC] --- 114964935 [SKP1]/114964949 [SKP1]/114964951 [SKP1]
  114964935 [SKP1]/114964949 [SKP1]/114964951 [SKP1] --- 114948458 [TBL1]
  114948458 [TBL1] --- 114964480 [APC]
  114948458 [TBL1] ubiquitinates 114962839 [CTNNB1]
  114972490 [SIAH1] --- 114961755 [CACYBP]; 114962839 [CTNNB1]
  114961755 [CACYBP] --- 114964935 [SKP1]/114964949 [SKP1]/114964951 [SKP1]
  114961761 [FBXW1_11] ubiquitinates 114962839 [CTNNB1]
  114961761 [FBXW1_11] --- 114964935 [SKP1]/114964949 [SKP1]/114964951 [SKP1]
  114964935 [SKP1]/114964949 [SKP1]/114964951 [SKP1] --- 114977368 [CUL1]
  114977368 [CUL1] --- 114969829 [RBX1]
  114961837 [GRO] -| 114964939 [TCF7L2]
  114958339 [CTNND2] -| 114964939 [TCF7L2]
  114947378 [RHOA]/114962198 [RHOA] ..> 114970322 [JNK]
  114947378 [RHOA]/114962198 [RHOA] -+- 114962338 [DAAM]
  114947378 [RHOA]/114962198 [RHOA] -> 114960351 [ROCK2]
  114962338 [DAAM] --- 114961927 [DVL]
  114959637 [FZD4] group --- 114977409 [GPC4]/114977410 [GPC4]; 114968402 [ROR1]/114968403 [ROR1]; 114957322 [RYK]
  114975308 [INVS]/114960158 [INVS] --- 114961927 [DVL]
  114967395 [WNT5] -> 114959637 [FZD4] group
  114959637 [FZD4] group ..> 114975323 [PLCB]/114975324 [PLCB]
  114975323 [PLCB]/114975324 [PLCB] is linked to 114958435 [CAMK2] group (114958435 [CAMK2], 114959906 [CAMK2], 114957818 [CAMK2], 114956814 [CAMK2], 114952656 [CAMK2], 114952658 [CAMK2]) and 114972615 [PPP3C]/114954653 [PPP3R]/114967229 [PPP3R] via Calcium cation

Genes:
  114969569: protein-serine O-palmitoleoyltransferase porcupine-like [K00181; EC 2.3.1.250]
  114957170: protein Wnt-1-like isoform X1 [K03209]
  114960867: protein Wnt-2b-A-like [K00182]
  114960869: protein Wnt-2b-like [K00182]
  114975077: protein Wnt-3a-like [K00312]
  114970273: protein Wnt-3-like [K00312]
  114967996: protein Wnt-4-like [K00408]
  114967998: protein Wnt-4-like [K00408]
  114968024: protein Wnt-4-like isoform X1 [K00408]
  114955716: protein Wnt-4-like isoform X1 [K00408]
  114967395: protein Wnt-5a-like isoform X1 [K00444]
  114957169: protein Wnt-1-like [K00445]
  114960042: protein Wnt-7b-like [K00572]
  114962961: protein Wnt-7b-like [K00572]
  114969698: protein Wnt-7b-like isoform X1 [K00572]
  114977206: protein Wnt-1-like isoform X1 [K00714]
  114970323: protein Wnt-8b-like [K00714]
  114970324: protein Wnt-1-like [K00714]
  114970325: protein Wnt-1-like [K00714]
  114957171: protein Wnt-10a-like [K01357]
  114966037: pectin acetylesterase 7-like [K19882; EC 3.1.1.98]
  114976276: uncharacterized protein LOC114976276 [K19882; EC 3.1.1.98]
  114977362: pectin acetylesterase 5-like [K19882; EC 3.1.1.98]
  114961998: palmitoleoyl-protein carboxylesterase notum1a-like [K19882; EC 3.1.1.98]
  114958345: LOW QUALITY PROTEIN: pectin acetylesterase 11-like [K19882; EC 3.1.1.98]
  114962794: uncharacterized protein LOC114962794 isoform X1 [K01691]
  114951277: secreted frizzled-related protein 1-like [K02166]
  114960468: secreted frizzled-related protein 3-like [K25481]
  114948589: secreted frizzled-related protein 3-like [K25481]
  114964654: lutropin-choriogonadotropic hormone receptor-like isoform X1 [K08399]
  114963274: E3 ubiquitin-protein ligase ZNRF3-like isoform X1 [K16273; EC 2.3.2.27]
  114975383: frizzled-2-like [K02432]
  114959637: frizzled-4-like [K02354]
  114975288: frizzled-5-like [K02375]
  114959626: frizzled-4-like [K02842]
  114966469: low-density lipoprotein receptor-related protein 6-like isoform X1 [K03068]
  114971803: sushi, von Willebrand factor type A, EGF and pentraxin domain-containing protein 1-like [K03068]
  114971804: low-density lipoprotein receptor-related protein 4-like isoform X1 [K03068]
  114965137: protein APCDD1-like isoform X1 [K25812]
  114968495: casein kinase I-like [K08960; EC 2.7.11.1]
  114961927: segment polarity protein dishevelled homolog DVL-3-like [K02353]
  114965095: casein kinase II subunit alpha-like [K03097; EC 2.7.11.1]
  114961122: casein kinase II subunit beta [K03115]
  114966511: protein naked cuticle homolog 2-like isoform X1 [K03213]
  114955121: glycogen synthase kinase-3 beta-like [K03083; EC 2.7.11.26]
  114962839: catenin beta-like isoform X1 [K02105]
  114966965: axin-1-like [K02157]
  114964480: LOW QUALITY PROTEIN: uncharacterized protein LOC114964480 [K02085]
  114962604: casein kinase I-like [K08957; EC 2.7.11.1]
  114965519: casein kinase I [K08957; EC 2.7.11.1]
  114963330: casein kinase I-like isoform X1 [K08957; EC 2.7.11.1]
  114964939: transcription factor 7-like 2 isoform X1 [K04491]
  114947521: protein chibby homolog 1-like [K23402]
  114971296: colorectal mutant cancer protein-like isoform X1 [K26734]
  114976584: NAD-dependent protein deacetylase sirtuin-1-like [K11411; EC 2.3.1.286]
  114961837: transducin-like enhancer protein 1 isoform X1 [K04497]
  114958339: uncharacterized protein LOC114958339 isoform X1 [K23491]
  114950747: LOW QUALITY PROTEIN: CREB-binding protein-like [K04498; EC 2.3.1.48]
  114955695: ruvB-like 1 [K04499; EC 5.6.2.4]
  114958820: mothers against decapentaplegic homolog 4-like [K04501]
  114955849: mothers against decapentaplegic homolog 3-like isoform X1 [K23605]
  114961241: mitogen-activated protein kinase kinase kinase 7-like isoform X1 [K04427; EC 2.7.11.25]
  114957463: serine/threonine-protein kinase NLK2-like isoform X1 [K04468; EC 2.7.11.24]
  114966470: transcriptional regulator Myc-like isoform X1 [K04377]
  114953257: transcriptional regulator Myc-1-like isoform X1 [K04377]
  114963836: transcription factor AP-1-like [K04448]
  114971755: transcription factor AP-1-like [K04448]
  114976904: transcription factor AP-1-like [K04448]
  114962504: G1/S-specific cyclin-D2-like isoform X1 [K10151]
  114947507: presenilin-1-like [K04505; EC 3.4.23.-]
  114962654: cAMP-dependent protein kinase catalytic subunit alpha isoform X1 [K04345; EC 2.7.11.11]
  114972490: E3 ubiquitin-protein ligase Siah1-like [K04506; EC 2.3.2.27]
  114961755: calcyclin-binding protein-like [K04507]
  114964935: S-phase kinase-associated protein 1-like [K03094]
  114964949: S-phase kinase-associated protein 1-like isoform X1 [K03094]
  114964951: S-phase kinase-associated protein 1 isoform X1 [K03094]
  114948458: F-box-like/WD repeat-containing protein TBL1XR1 [K04508]
  114961761: beta-TrCP-like [K03362]
  114977368: cullin-1-like isoform X1 [K03347]
  114969829: RING-box protein 1 [K03868; EC 2.3.2.32]
  114977409: glypican-4-like isoform X1 [K08110]
  114977410: glypican-4-like [K08110]
  114968402: inactive tyrosine-protein kinase transmembrane receptor ROR1-like isoform X1 [K05122; EC 2.7.10.1]
  114968403: inactive tyrosine-protein kinase transmembrane receptor ROR1-like [K05122; EC 2.7.10.1]
  114957322: tyrosine-protein kinase RYK-like isoform X1 [K05128; EC 2.7.10.1]
  114966227: vang-like protein 2 [K04510]
  114975117: prickle planar cell polarity protein 3-like [K04511]
  114975046: four and a half LIM domains protein 1-like [K04511]
  114975308: inversin-like isoform X1 [K19626]
  114960158: uncharacterized protein LOC114960158 isoform X1 [K19626]
  114962338: disheveled-associated activator of morphogenesis 2-like [K04512]
  114947378: GTP-binding protein RHO1-like isoform X1 [K04513]
  114962198: ras-like GTP-binding protein RHO [K04513]
  114960351: rho-associated protein kinase 2-like isoform X1 [K17388; EC 2.7.11.39]
  114966159: ras-related C3 botulinum toxin substrate 1-like [K04392]
  114956664: ras-related C3 botulinum toxin substrate 1-like [K04392]
  114970322: stress-activated protein kinase JNK-like isoform X1 [K04440; EC 2.7.11.24]
  114975323: 1-phosphatidylinositol 4,5-bisphosphate phosphodiesterase beta-4-like [K05858; EC 3.1.4.11]
  114975324: 1-phosphatidylinositol 4,5-bisphosphate phosphodiesterase beta-1-like isoform X1 [K05858; EC 3.1.4.11]
  114958435: calcium/calmodulin-dependent protein kinase type II subunit delta-like [K04515; EC 2.7.11.17]
  114959906: calcium/calmodulin-dependent protein kinase type II delta chain-like isoform X1 [K04515; EC 2.7.11.17]
  114957818: calcium/calmodulin-dependent protein kinase type II subunit alpha-like [K04515; EC 2.7.11.17]
  114956814: calcium/calmodulin-dependent protein kinase type II alpha chain-like isoform X1 [K04515; EC 2.7.11.17]
  114952656: calcium/calmodulin-dependent protein kinase type II delta chain-like isoform X1 [K04515; EC 2.7.11.17]
  114952658: calcium/calmodulin-dependent protein kinase type II alpha chain-like [K04515; EC 2.7.11.17]
  114972615: serine/threonine-protein phosphatase 2B catalytic subunit alpha isoform-like [K04348; EC 3.1.3.16]
  114954653: calcineurin subunit B-like [K06268]
  114967229: calcineurin subunit B type 1 [K06268]

Compounds on the reference map, across all species:
Calcium cation

Name of this pathway: Wnt signaling pathway - Acropora millepora
KEGG pathway amil04310
Class: Environmental Information Processing > Signal transduction

Wnt proteins are secreted morphogens that are required for basic developmental processes, such as cell-fate specification, progenitor-cell proliferation and the control of asymmetric cell division, in many different species and organs. There are at least three different Wnt pathways: the canonical pathway, the planar cell polarity (PCP) pathway and the Wnt/Ca2+ pathway. In the canonical Wnt pathway, the major effect of Wnt ligand binding to its receptor is the stabilization of cytoplasmic beta-catenin through inhibition of the bea-catenin degradation complex. Beta-catenin is then free to enter the nucleus and activate Wnt-regulated genes through its interaction with TCF (T-cell factor) family transcription factors and concomitant recruitment of coactivators. Planar cell polarity (PCP) signaling leads to the activation of the small GTPases RHOA (RAS homologue gene-family member A) and RAC1, which activate the stress kinase JNK (Jun N-terminal kinase) and ROCK (RHO-associated coiled-coil-containing protein kinase 1) and leads to remodelling of the cytoskeleton and changes in cell adhesion and motility. WNT-Ca2+ signalling is mediated through G proteins and phospholipases and leads to transient increases in cytoplasmic free calcium that subsequently activate the kinase PKC (protein kinase C) and CAMKII (calcium calmodulin mediated kinase II) and the phosphatase calcineurin.

Related pathways:
  Ubiquitin mediated proteolysis; TGF-beta signaling pathway
